# Enzyme classification > EC_3 hydrolases

Organism: Arabidopsis thaliana
Source: MapMan bin assignment (MapMan store resource 532)

Enzyme classification > EC_3 hydrolases > EC_3.1 hydrolase acting on ester bond (10):
- AT3G03010 (Peptidyl-tRNA hydrolase II (PTH2) family protein)
- AT3G24360 (ATP-dependent caseinolytic (Clp) protease/crotonase family protein)
- AT3G60510 (ATP-dependent caseinolytic (Clp) protease/crotonase family protein)
- AT4G13360 (ATP-dependent caseinolytic (Clp) protease/crotonase family protein)
- AT4G32900 (Peptidyl-tRNA hydrolase II (PTH2) family protein)
- AT5G16870 (Peptidyl-tRNA hydrolase II (PTH2) family protein)
- AT5G64380 (Inositol monophosphatase family protein)
- PLDBETA1 (phospholipase D beta 1)
- PPX2 (protein phosphatase X 2)
- SFGH (S-formylglutathione hydrolase)

Enzyme classification > EC_3 hydrolases > EC_3.2 glycosylase (158):
BETAG4, FUC1, AT2G16230, AT2G26600, AT5G13980, AT5G20560, AT2G19440, AT5G14650, AT1G05660, BGLU8, AT1G30080, AT1G64760, AT4G33440, AT5G42720, AT3G62110, AT5G66150, AT1G10640, AT3G15720, BGLU27, AT5G20950, AT3G14040, AT3G47000, AT4G18340, BGL2, BGLU33,
BGLU19, ATA27, AT4G19750, AT4G26830, AT2G43870, BGLU43, AT4G32370, AT3G48950, AT4G29360, AT4G19740, BGLU4, AT4G18180, BGLU11, AT1G33220, BGLU21, AT5G48140, AT5G44830, AT3G61490, BGLU17, AT3G04010, BGLU16, AT5G20390, AT2G43890, BGLU14, AT5G20940,
AT3G24330, AT1G60590, AT5G55180, AT5G24318, AT3G07320, AT3G23770, AT2G05790, BGLU7, AT1G02460, AT5G17200, AT4G35670, AT3G47050, BG1, AT2G23900, BGLU1, AT5G56590, AT4G34480, AT3G55430, AT3G42950, BGLU44, BGLU6, AT4G32380, AT3G07830, AT5G04885, ChiC,
AT1G77790, DIN2, AT3G46570, BGLU41, PYK10, AT5G64790, BGLU5, BGLU24, AT4G23820, AT3G07850, AT1G09010, AT3G26720, AT1G19170, AT5G27530, AT2G27500, AT1G77780, AT4G19770, AT5G11720, AT3G62710, BGLU15, AT3G47010, AT4G19760, AT3G07820, BGLU10, AT5G44840,
BGLU25, AT4G23500, BGLU22, AT1G80140, BGLU32, AT4G19820, AT1G05650, AT3G16850, AT4G19730, AT3G06770, BGLU3, AT5G58480, AT3G47040, AT2G04062, BGLU28, AT5G41870, BGLU12, AT1G48100, AT4G17180, AT3G15800, BGLU29, AT5G18220, AT1G23460, BG3, AT5G58090,
BGLU13, PEN2, AT5G20870, BGLU2, AT4G19720, AT2G43880, AT3G61810, BGLU9, BG5, AT4G31140, AT1G80170, PGA4, AT2G43860, AT1G56710, AT4G32375, AT3G59850, AT1G65570, AT5G49215, AT2G39640, HGL1, BGLU40, MEE48, AT3G07840, AT4G19800, BGLU31,
BGLU18, AT3G55780, AT4G01890, AT5G67460, AT4G16260, AT5G39910, AT3G57790, AT1G70500

Enzyme classification > EC_3 hydrolases > EC_3.4 hydrolase acting on peptide bond (peptidase) (37):
- AARE (acylaminoacyl-peptidase-like protein)
- AT1G03720 (Cysteine proteinases superfamily protein)
- AT1G06260 (Cysteine proteinases superfamily protein)
- AT1G20380 (Prolyl oligopeptidase family protein)
- AT1G76140 (Prolyl oligopeptidase family protein)
- AT2G22160 (Cysteine proteinases superfamily protein)
- AT2G22960 (alpha/beta-Hydrolases superfamily protein)
- AT3G56540 (alpha/beta-Hydrolases superfamily protein)
- AT4G00590 (N-terminal nucleophile aminohydrolases (Ntn hydrolases) superfamily protein)
- AT4G15165 (N-terminal nucleophile aminohydrolases (Ntn hydrolases) superfamily protein)
- AT5G17080 (Cysteine proteinases superfamily protein)
- AT5G17140 (Cysteine proteinases superfamily protein)
- AT5G22960 (alpha/beta-Hydrolases superfamily protein)
- AT5G61540 (N-terminal nucleophile aminohydrolases (Ntn hydrolases) superfamily protein)
- scpl1 (serine carboxypeptidase-like 1)
- scpl10 (serine carboxypeptidase-like 10)
- SCPL11 (serine carboxypeptidase-like 11)
- SCPL12 (serine carboxypeptidase-like 12)
- SCPL13 (serine carboxypeptidase-like 13)
- scpl14 (serine carboxypeptidase-like 14)
- SCPL15 (serine carboxypeptidase-like 15)
- scpl16 (serine carboxypeptidase-like 16)
- scpl17 (serine carboxypeptidase-like 17)
- scpl18 (serine carboxypeptidase-like 18)
- SCPL19 (serine carboxypeptidase-like 19)
- scpl2 (serine carboxypeptidase-like 2)
- scpl20 (serine carboxypeptidase-like 20)
- scpl21 (serine carboxypeptidase-like 21)
- scpl3 (serine carboxypeptidase-like 3)
- scpl4 (serine carboxypeptidase-like 4)
- scpl5 (serine carboxypeptidase-like 5)
- scpl50 (serine carboxypeptidase-like 50)
- SCPL51 (serine carboxypeptidase-like 51)
- scpl6 (serine carboxypeptidase-like 6)
- SCPL7 (serine carboxypeptidase-like 7)
- SCPL9 (serine carboxypeptidase-like 9)
- SNG1 (sinapoylglucose 1)

Enzyme classification > EC_3 hydrolases > EC_3.5 hydrolase acting on carbon-nitrogen bond, other than peptide bond (4):
AQI, RIBA2, AT1G44820, AT1G44180

Enzyme classification > EC_3 hydrolases > EC_3.6 hydrolase acting on acid anhydride (14):
HINT3, AT4G13720, AT5G03370, HIT3, AT3G25400, AT4G19180, AT2G45500, APY2, FHIT, AT4G24730, APY1, NUDX19, CCP1, HINT 2

Identifier: 50.3
Parent bin: Enzyme classification
Child terms with annotated genes: Enzyme classification > EC_3 hydrolases > EC_3.1 hydrolase acting on ester bond (10); Enzyme classification > EC_3 hydrolases > EC_3.2 glycosylase (158); Enzyme classification > EC_3 hydrolases > EC_3.4 hydrolase acting on peptide bond (peptidase) (37); Enzyme classification > EC_3 hydrolases > EC_3.5 hydrolase acting on carbon-nitrogen bond, other than peptide bond (4); Enzyme classification > EC_3 hydrolases > EC_3.6 hydrolase acting on acid anhydride (14)
